Pathway: Sulfur relay system - Teichococcus cervicalis
KEGG pathway rcv04122
Organism: Teichococcus cervicalis (Prokaryotes > Bacteria > Alphaproteobacteria > Roseomonas)
Genes are placed on KEGG's reference pathway by orthology. The organism may not use every step.
Class: Genetic Information Processing > Folding, sorting and degradation

Ubiquitin and ubiquitin-like proteins (Ubls) are signalling messengers that control many cellular functions, such as cell proliferation, apoptosis, and DNA repair. It is suggested that Ub-protein modification evolved from prokaryotic sulfurtransfer systems. Molybdenum cofactor (Moco) and thiamin are sulfur-containing cofactors whose biosynthesis includes a key sulfur transfer step that uses unique sulfur carrier proteins, MoaD and ThiS. Ubiquitin, MoaD, and ThiS are all structurally related proteins whose C-termini are activated through adenylation by homologous E1-like enzymes. s2T biosynthesis may share similar chemistry with Moco and thiamin synthesis. In Saccharomyces cerevisiae, Urm1 and Uba4 function as part of a ubl protein conjugation system, though they have sequence homology to bacterial sulfur-transfer enzymes and the ability to function in sulfur transfer.

Interactions and regulation (reference wiring, genes placed by orthology)
* PFY06_10495 [iscS]/PFY06_10505 [iscS] activates sseA.
* PFY06_10495 [iscS]/PFY06_10505 [iscS] activates PFY06_01915 [tusA].
* moaD binds moeB.
* moaD activates PFY06_08775 [MOCS2B].
* PFY06_10495 [iscS]/PFY06_10505 [iscS] activates moeB.

Genes
* PFY06_10495: aminotransferase class V-fold PLP-dependent enzyme [K04487; EC 2.8.1.7]
* PFY06_10505: aminotransferase class V-fold PLP-dependent enzyme [K04487; EC 2.8.1.7]
* sseA (PFY06_13145): 3-mercaptopyruvate sulfurtransferase [K01011; EC 2.8.1.1, 2.8.1.2]
* PFY06_01915: sulfurtransferase TusA family protein [K04085; EC 2.8.1.-]
* mnmA (PFY06_10480): tRNA 2-thiouridine(34) synthase MnmA [K00566; EC 2.8.1.13]
* PFY06_08775: molybdenum cofactor biosynthesis protein MoaE [K03635; EC 2.8.1.12]
* moaA (PFY06_14225): GTP 3',8-cyclase MoaA [K03639; EC 4.1.99.22]
* moaD (PFY06_08780): molybdopterin converting factor subunit 1 [K03636]
* moeB (PFY06_00135): molybdopterin-synthase adenylyltransferase MoeB [K21029; EC 2.7.7.80]
* moaC (PFY06_09100): cyclic pyranopterin monophosphate synthase MoaC [K03637; EC 4.6.1.17]
* moaB (PFY06_03115): molybdenum cofactor biosynthesis protein B [K03638; EC 2.7.7.75]
* thiS (PFY06_16785): sulfur carrier protein ThiS [K03154]
